Organism: Physcomitrium patens
Source: MapMan bin assignment (MapMan store resource 542)

Genes assigned to this bin (6):
pp3c21_16620v3.1, pp3c14_12270v3.1, pp3c14_13750v3.1, pp3c17_19670v3.1, pp3c18_10540v3.1, pp3c17_19630v3.1

MapMan bin: Cell wall organisation > hemicellulose > heteromannan > biosynthesis > mannan synthase activities > mannan synthase (CSLA)
Identifier: 21.2.3.1.1.1
Parent bin: Cell wall organisation > hemicellulose > heteromannan > biosynthesis > mannan synthase activities
